Organism: Thalassobius vesicularis. Proteins placed by automatic annotation (unreviewed entries).

Sub-pathway: sulfite from sulfate
Step 1 of 3: sulfate adenylyltransferase (EC 2.7.7.4); adenylyl-sulfate kinase (EC 2.7.1.25). Genes: cysC (E7681_00920, A0A4S3MFD6)
  sulfate + ATP + H(+) = adenosine 5'-phosphosulfate + diphosphate [RHEA:18133]
  adenosine 5'-phosphosulfate + ATP = 3'-phosphoadenylyl sulfate + ADP + H(+) [RHEA:24152]

Pathway: hydrogen sulfide biosynthesis (sulfur metabolism) in Thalassobius vesicularis.
